Carbon fixation in photosynthetic organisms - Petrimonas sp. IBARAKI
KEGG pathway pet00710
Organism: Petrimonas sp. IBARAKI (Prokaryotes > Bacteria > Bacteroidota > Petrimonas)
The steps and any description are KEGG's general ones. This genome's genes are matched to them by orthology.
Only part of this genome's gene assignments is listed here.
Class: Metabolism > Energy metabolism

CAM (Crassulacean acid metabolism), light (module M00169, complete in this genome):
1) (S)-Malate <=> Pyruvate + CO2. (S)-Malate + NADP+ <=> Pyruvate + CO2 + NADPH + H+ (R00216, EC 1.1.1.40). Catalysed by malate dehydrogenase (oxaloacetate-decarboxylating)(NADP+): PEIBARAKI_4639.
2) Pyruvate => Phosphoenolpyruvate. ATP + Pyruvate + Orthophosphate <=> AMP + Phosphoenolpyruvate + Diphosphate (R00206, EC 2.7.9.1). Catalysed by pyruvate, orthophosphate dikinase: PEIBARAKI_4345.

Reductive pentose phosphate cycle (Calvin cycle) (module M00165, partly present):
1) CO2 + D-Ribulose 1,5-bisphosphate => 3-Phospho-D-glycerate. Reaction R00024.
2) 3-Phospho-D-glycerate => 3-Phospho-D-glyceroyl phosphate. ATP + 3-Phospho-D-glycerate <=> ADP + 3-Phospho-D-glyceroyl phosphate (R01512, EC 2.7.2.3). Catalysed by phosphoglycerate kinase: PEIBARAKI_4565.
3) 3-Phospho-D-glyceroyl phosphate => D-Glyceraldehyde 3-phosphate. D-Glyceraldehyde 3-phosphate + Orthophosphate + NAD+ <=> 3-Phospho-D-glyceroyl phosphate + NADH + H+ (R01061, EC 1.2.1.12). Catalysed by glyceraldehyde 3-phosphate dehydrogenase (phosphorylating): PEIBARAKI_6053.
4) D-Glyceraldehyde 3-phosphate <=> Glycerone phosphate (R01015, EC 5.3.1.1). Catalysed by triosephosphate isomerase (TIM): PEIBARAKI_4503, PEIBARAKI_6315.
5) D-Glyceraldehyde 3-phosphate + Glycerone phosphate => D-Fructose 1,6-bisphosphate. D-Fructose 1,6-bisphosphate <=> Glycerone phosphate + D-Glyceraldehyde 3-phosphate (R01068, EC 4.1.2.13). Catalysed by fructose-bisphosphate aldolase, class II: PEIBARAKI_6037.
6) D-Fructose 1,6-bisphosphate => D-Fructose 6-phosphate. Reaction R00762.
7) D-Fructose 6-phosphate + D-Glyceraldehyde 3-phosphate <=> D-Erythrose 4-phosphate + D-Xylulose 5-phosphate (R01067, EC 2.2.1.1). Catalysed by transketolase: PEIBARAKI_5611.
8) D-Erythrose 4-phosphate + Glycerone phosphate => Sedoheptulose 1,7-bisphosphate. Sedoheptulose 1,7-bisphosphate <=> Glycerone phosphate + D-Erythrose 4-phosphate (R01829, EC 4.1.2.13). Catalysed by fructose-bisphosphate aldolase, class II: PEIBARAKI_6037.
9) From the product of step 7: D-Erythrose 4-phosphate + D-Fructose 6-phosphate => Sedoheptulose 7-phosphate + D-Glyceraldehyde 3-phosphate. Sedoheptulose 7-phosphate + D-Glyceraldehyde 3-phosphate <=> D-Erythrose 4-phosphate + D-Fructose 6-phosphate (R08575, EC 2.2.1.2). Catalysed by transaldolase: PEIBARAKI_6610.
10) From the product of step 8: Sedoheptulose 1,7-bisphosphate => Sedoheptulose 7-phosphate. Reaction R01845.
11) Sedoheptulose 7-phosphate + D-Glyceraldehyde 3-phosphate <=> D-Ribose 5-phosphate + D-Xylulose 5-phosphate (R01641, EC 2.2.1.1). Catalysed by transketolase: PEIBARAKI_5611.
12) D-Ribose 5-phosphate <=> D-Ribulose 5-phosphate (R01056, EC 5.3.1.6). Catalysed by ribose 5-phosphate isomerase B: PEIBARAKI_5612.
13) From the product of step 11: D-Xylulose 5-phosphate => D-Ribulose 5-phosphate. D-Ribulose 5-phosphate <=> D-Xylulose 5-phosphate (R01529, EC 5.1.3.1). Catalysed by ribulose-phosphate 3-epimerase: PEIBARAKI_4275.
14) D-Ribulose 5-phosphate => D-Ribulose 1,5-bisphosphate. Reaction R01523.

Further reactions:
Oxaloacetate => (S)-Malate. (S)-Malate + NAD+ <=> Oxaloacetate + NADH + H+ (R00342, EC 1.1.1.37). Catalysed by malate dehydrogenase: PEIBARAKI_4520.
Oxaloacetate => Phosphoenolpyruvate. ATP + Oxaloacetate <=> ADP + Phosphoenolpyruvate + CO2 (R00341, EC 4.1.1.49). Catalysed by phosphoenolpyruvate carboxykinase (ATP): PEIBARAKI_6940.

Modules complete in this genome:
CAM (Crassulacean acid metabolism), light (M00169)
